L-homocysteine biosynthesis in Candidatus Thiodiazotropha endolucinida

Class: Amino-acid biosynthesis. Proteins placed by automatic annotation (unreviewed entries).

Sub-pathway: L-homocysteine from S-adenosyl-L-homocysteine
Step 1 of 1: adenosylhomocysteinase (EC 3.13.2.1). Genes: ahcY (CODIS_11800, A0A7Z1AG04)
  S-adenosyl-L-homocysteine + H2O = L-homocysteine + adenosine [RHEA:21708]
